Mitochondrial fatty acid beta-oxidation in Calyptomena viridis

Class: Lipid metabolism. Proteins placed by automatic annotation (unreviewed entries).

Member: medium-chain acyl-CoA dehydrogenase (EC 1.3.8.7). Genes: Acadm_1 (CALVIR_R12273, A0A851CKH6)
  hexanoyl-CoA + oxidized [electron-transfer flavoprotein] + H(+) = (2E)-hexenoyl-CoA + reduced [electron-transfer flavoprotein] [RHEA:43464]
  oxidized [electron-transfer flavoprotein] + hexadecanoyl-CoA + H(+) = (2E)-hexadecenoyl-CoA + reduced [electron-transfer flavoprotein] [RHEA:43448]
  tetradecanoyl-CoA + oxidized [electron-transfer flavoprotein] + H(+) = (2E)-tetradecenoyl-CoA + reduced [electron-transfer flavoprotein] [RHEA:47316]
  dodecanoyl-CoA + oxidized [electron-transfer flavoprotein] + H(+) = (2E)-dodecenoyl-CoA + reduced [electron-transfer flavoprotein] [RHEA:47296]
  a medium-chain 2,3-saturated fatty acyl-CoA + oxidized [electron-transfer flavoprotein] + H(+) = a medium-chain (2E)-enoyl-CoA + reduced [electron-transfer flavoprotein] [RHEA:14477]
  pentanoyl-CoA + oxidized [electron-transfer flavoprotein] + H(+) = (2E)-pentenoyl-CoA + reduced [electron-transfer flavoprotein] [RHEA:43456]
  decanoyl-CoA + oxidized [electron-transfer flavoprotein] + H(+) = (2E)-decenoyl-CoA + reduced [electron-transfer flavoprotein] [RHEA:48176]
  octanoyl-CoA + oxidized [electron-transfer flavoprotein] + H(+) = (2E)-octenoyl-CoA + reduced [electron-transfer flavoprotein] [RHEA:48180]
Member: long-chain-acyl-CoA dehydrogenase (EC 1.3.8.8). Genes: Acadl (CALVIR_R07527, A0A851CF28)
  hexanoyl-CoA + oxidized [electron-transfer flavoprotein] + H(+) = (2E)-hexenoyl-CoA + reduced [electron-transfer flavoprotein] [RHEA:43464]
  oxidized [electron-transfer flavoprotein] + hexadecanoyl-CoA + H(+) = (2E)-hexadecenoyl-CoA + reduced [electron-transfer flavoprotein] [RHEA:43448]
  tetradecanoyl-CoA + oxidized [electron-transfer flavoprotein] + H(+) = (2E)-tetradecenoyl-CoA + reduced [electron-transfer flavoprotein] [RHEA:47316]
  dodecanoyl-CoA + oxidized [electron-transfer flavoprotein] + H(+) = (2E)-dodecenoyl-CoA + reduced [electron-transfer flavoprotein] [RHEA:47296]
  decanoyl-CoA + oxidized [electron-transfer flavoprotein] + H(+) = (2E)-decenoyl-CoA + reduced [electron-transfer flavoprotein] [RHEA:48176]
  octanoyl-CoA + oxidized [electron-transfer flavoprotein] + H(+) = (2E)-octenoyl-CoA + reduced [electron-transfer flavoprotein] [RHEA:48180]
  oxidized [electron-transfer flavoprotein] + (9Z)-octadecenoyl-CoA + H(+) = (2E,9Z)-octadecadienoyl-CoA + reduced [electron-transfer flavoprotein] [RHEA:47300]
  a long-chain 2,3-saturated fatty acyl-CoA + oxidized [electron-transfer flavoprotein] + H(+) = a long-chain (2E)-enoyl-CoA + reduced [electron-transfer flavoprotein] [RHEA:17721]
  eicosanoyl-CoA + oxidized [electron-transfer flavoprotein] + H(+) = (2E)-eicosenoyl-CoA + reduced [electron-transfer flavoprotein] [RHEA:47236]
  octadecanoyl-CoA + oxidized [electron-transfer flavoprotein] + H(+) = (2E)-octadecenoyl-CoA + reduced [electron-transfer flavoprotein] [RHEA:47240]
  (5Z)-tetradecenoyl-CoA + oxidized [electron-transfer flavoprotein] + H(+) = (2E,5Z)-tetradecadienoyl-CoA + reduced [electron-transfer flavoprotein] [RHEA:47448]
  docosanoyl-CoA + oxidized [electron-transfer flavoprotein] + H(+) = (2E)-docosenoyl-CoA + reduced [electron-transfer flavoprotein] [RHEA:47228]
  tetracosanoyl-CoA + oxidized [electron-transfer flavoprotein] + H(+) = (2E)-tetracosenoyl-CoA + reduced [electron-transfer flavoprotein] [RHEA:47232]
